Glyoxylate and dicarboxylate metabolism - Vreelandella neptunia ATCC BAA-805
KEGG pathway hnp00630
Organism: Vreelandella neptunia ATCC BAA-805 (Prokaryotes > Bacteria > other Gammaproteobacteria > Vreelandella)
Projected from a reference pathway through KEGG orthologs, so not all of it need apply to this organism.
Class: Metabolism > Carbohydrate metabolism

[Glyoxylate cycle (module M00012, complete in this genome)]
1. Acetyl-CoA + Oxaloacetate <=> Citrate. Citrate + CoA <=> Acetyl-CoA + H2O + Oxaloacetate (R00351, EC 2.3.3.1, 2.3.3.5). Catalysed by citrate synthase: gltA (SR894_05350); 2-methylcitrate synthase: prpC (SR894_12740).
2. Citrate <=> cis-Aconitate. Citrate <=> cis-Aconitate + H2O (R01325, EC 4.2.1.3). Catalysed by aconitate hydratase 2 / 2-methylisocitrate dehydratase: acnB (SR894_09385); aconitate hydratase A / 2-methylisocitrate dehydratase: acnA (SR894_17235).
3. cis-Aconitate <=> Isocitrate. Isocitrate <=> cis-Aconitate + H2O (R01900, EC 4.2.1.3). Catalysed by aconitate hydratase 2 / 2-methylisocitrate dehydratase: acnB; aconitate hydratase A / 2-methylisocitrate dehydratase: acnA.
4. Isocitrate => Glyoxylate. Isocitrate <=> Succinate + Glyoxylate (R00479, EC 4.1.3.1). Catalysed by isocitrate/methylisocitrate lyase: SR894_05550.
5. Acetyl-CoA + Glyoxylate <=> (S)-Malate. (S)-Malate + CoA <=> Acetyl-CoA + H2O + Glyoxylate (R00472, EC 2.3.3.9). Catalysed by malate synthase: SR894_21175.
6. (S)-Malate <=> Oxaloacetate. (S)-Malate + NAD+ <=> Oxaloacetate + NADH + H+ (R00342, EC 1.1.1.37). Catalysed by malate dehydrogenase: SR894_06490.

[Further reactions]
  Acetyl-CoA => Acetoacetyl-CoA. 2 Acetyl-CoA <=> CoA + Acetoacetyl-CoA (R00238, EC 2.3.1.9). Catalysed by acetyl-CoA C-acetyltransferase: SR894_01505, bktB (SR894_12360), SR894_12465, SR894_21755.
  Acetoacetyl-CoA => (R)-3-Hydroxybutanoyl-CoA. (R)-3-Hydroxybutanoyl-CoA + NADP+ <=> Acetoacetyl-CoA + NADPH + H+ (R01977, EC 1.1.1.36). Catalysed by acetoacetyl-CoA reductase: phbB (SR894_01720).
  2-Phosphoglycolate => Glycolate. 2-Phosphoglycolate + H2O <=> Glycolate + Orthophosphate (R01334, EC 3.1.3.18). Catalysed by phosphoglycolate phosphatase: SR894_07645, SR894_12845.
  Glycolate + Oxygen <=> Glyoxylate + Hydrogen peroxide (R00475, EC 1.1.3.15). Catalysed by glycolate dehydrogenase FAD-linked subunit: glcD (SR894_15820); glycolate dehydrogenase FAD-binding subunit: glcE (SR894_15825); glycolate dehydrogenase iron-sulfur subunit: glcF (SR894_15830).
  Hydrogen peroxide => Oxygen. 2 Hydrogen peroxide <=> Oxygen + 2 H2O (R00009, EC 1.11.1.6). Catalysed by catalase: SR894_05310.
  Glycine => L-Serine. 5,10-Methylenetetrahydrofolate + Glycine + H2O <=> Tetrahydrofolate + L-Serine (R00945, EC 2.1.2.1). Catalysed by glycine hydroxymethyltransferase: glyA (SR894_05910), glyA (SR894_19145).
  Hydroxypyruvate => D-Glycerate. D-Glycerate + NAD+ <=> Hydroxypyruvate + NADH + H+ (R01388, EC 1.1.1.29). Catalysed by glycerate dehydrogenase: SR894_10460.
  Glycine => Ammonia. Glycine + Tetrahydrofolate + NAD+ <=> 5,10-Methylenetetrahydrofolate + Ammonia + CO2 + NADH + H+ (R01221, EC 1.4.1.27). Catalysed by glycine cleavage system P protein (glycine dehydrogenase): gcvP (SR894_10660); dihydrolipoyl dehydrogenase: lpdA (SR894_05385); glycine cleavage system T protein (aminomethyltransferase): gcvT (SR894_10645); glycine cleavage system H protein: gcvH (SR894_10655).
  Formate <=> CO2. Formate + NAD+ <=> H+ + CO2 + NADH (R00519, EC 1.17.1.9). Catalysed by formate dehydrogenase major subunit: SR894_18055, fdhF (SR894_19190), fdhF (SR894_20500); formate dehydrogenase iron-sulfur subunit: fdh3B (SR894_18050), SR894_20495; formate dehydrogenase subunit delta: SR894_20510; formate dehydrogenase subunit gamma: SR894_18045, SR894_20490; formate dehydrogenase beta subunit: SR894_19195.
  Glycolaldehyde <=> Glycolate. Glycolaldehyde + NAD+ + H2O <=> Glycolate + NADH + H+ (R01333, EC 1.2.1.21). Catalysed by lactaldehyde dehydrogenase / glycolaldehyde dehydrogenase: aldA (SR894_04435).
  Glycolate => Glyoxylate. Glycolate + Acceptor <=> Glyoxylate + Reduced acceptor (R00476, EC 1.1.99.14). Catalysed by glycolate dehydrogenase FAD-linked subunit: glcD; glycolate dehydrogenase FAD-binding subunit: glcE; glycolate dehydrogenase iron-sulfur subunit: glcF.
  Glycolate <=> Glyoxylate. Glycolate + NAD+ <=> Glyoxylate + NADH + H+ (R00717, EC 1.1.1.29). Catalysed by glycerate dehydrogenase: SR894_10460.
  L-Glutamate => L-Glutamine. ATP + L-Glutamate + Ammonia <=> ADP + Orthophosphate + L-Glutamine (R00253, EC 6.3.1.2). Catalysed by glutamine synthetase: glnA (SR894_00835).
  Hydroxypyruvate <=> 2-Hydroxy-3-oxopropanoate (R01394, EC 5.3.1.22). Catalysed by hydroxypyruvate isomerase: SR894_15620, SR894_18845.
  D-Glycerate => 2-Phospho-D-glycerate. D-Glycerate + ATP <=> 2-Phospho-D-glycerate + ADP (R08572, EC 2.7.1.165). Catalysed by glycerate 2-kinase: SR894_16390.
  Acetate => Acetyl-CoA. ATP + Acetate + CoA <=> AMP + Diphosphate + Acetyl-CoA (R00235, EC 6.2.1.1). Catalysed by acetyl-CoA synthetase: SR894_12455, acs (SR894_15965).
  4-Hydroxy-2-oxoglutarate <=> Pyruvate + Glyoxylate (R00470, EC 4.1.3.42). Catalysed by 2-dehydro-3-deoxyphosphogluconate aldolase / (4S)-4-hydroxy-2-oxoglutarate aldolase: SR894_11945.
  N-Formylderivatives => Formate. 10-Formyltetrahydrofolate + H2O <=> Formate + Tetrahydrofolate (R00944, EC 3.5.1.10). Catalysed by formyltetrahydrofolate deformylase: purU (SR894_09325), purU (SR894_19120).
  meso-Tartaric acid <=> 2-Hydroxy-3-oxosuccinate. meso-Tartaric acid + NAD+ <=> 2-Hydroxy-3-oxosuccinate + NADH + H+ (R02545, EC 1.1.1.93). Catalysed by tartrate dehydrogenase/decarboxylase / D-malate dehydrogenase: SR894_13400.
  (R,R)-Tartaric acid <=> 2-Hydroxy-3-oxosuccinate. (R,R)-Tartaric acid + NAD+ <=> 2-Hydroxy-3-oxosuccinate + NADH + H+ (R06180, EC 1.1.1.93). Catalysed by tartrate dehydrogenase/decarboxylase / D-malate dehydrogenase: SR894_13400.

[Other genes on the map]
  SR894_15345: glyoxylate/hydroxypyruvate reductase

[Modules complete in this genome]
  Glyoxylate cycle (M00012)
  Glycine cleavage system (M00621)
